A KEGG organism pathway
Organism: Canis lupus familiaris (dog) (Eukaryotes > Animals > Mammals > Carnivora)
The steps and any description are KEGG's general ones. This genome's genes are matched to them by orthology.

Genes
  DNTT (486815): DNA nucleotidylexotransferase isoform X1 [K00977; EC 2.7.7.31]
  CD38 (403756): ADP-ribosyl cyclase/cyclic ADP-ribose hydrolase 1 [K01242; EC 3.2.2.6, 2.4.99.20]
  MME (477120): neprilysin [K01389; EC 3.4.24.11]
  TNF (403922): tumor necrosis factor [K03156]
  CD55 (609307): complement decay-accelerating factor isoform X2 [K04006]
  CD59 (475945): CD59 glycoprotein isoform X1 [K04008]
  490269: complement receptor type 1 isoform X6 [K04012]
  IL1A (403782): interleukin-1 alpha [K04383]
  IL1R1 (481328): interleukin-1 receptor type 1 isoform X1 [K04386]
  IL1R2 (481330): interleukin-1 receptor type 2 isoform X1 [K04387]
  CD14 (607076): monocyte differentiation antigen CD14 [K04391]
  IL1B (403974): interleukin-1 beta [K04519]
  IL3 (481497): interleukin-3 precursor [K04736]
  IL3RA (609293): interleukin-3 receptor subunit alpha isoform X16 [K04737]
  IL6R (612271): interleukin-6 receptor subunit alpha isoform X3 [K05055]
  IL11RA (481588): interleukin-11 receptor subunit alpha isoform X1 [K05056]
  CSF3R (607605): granulocyte colony-stimulating factor receptor isoform X1 [K05061]
  100686341: granulocyte-macrophage colony-stimulating factor receptor subunit alpha-like isoform X2 [K05066]
  CSF2RA (609266): granulocyte-macrophage colony-stimulating factor receptor subunit alpha isoform X1 [K05066]
  IL5RA (476553): interleukin-5 receptor subunit alpha [K05067]
  IL2RA (403870): interleukin-2 receptor subunit alpha precursor [K05068]
  IL4R (489957): interleukin-4 receptor subunit alpha isoform X2 [K05071]
  IL7R (612582): interleukin-7 receptor subunit alpha isoform X2 [K05072]
  100684807: LOW QUALITY PROTEIN: interleukin-9 receptor [K05073]
  EPOR (484943): erythropoietin receptor precursor [K05079]
  CSF1R (489188): macrophage colony-stimulating factor 1 receptor [K05090; EC 2.7.10.1]
  KIT (403811): mast/stem cell growth factor receptor Kit precursor [K05091; EC 2.7.10.1]
  FLT3 (486025): receptor-type tyrosine-protein kinase FLT3 precursor [K05092; EC 2.7.10.1]
  IL6 (403985): interleukin-6 precursor [K05405]
  CSF3 (608246): granulocyte colony-stimulating factor [K05423]
  CSF2 (403923): granulocyte-macrophage colony-stimulating factor precursor [K05427]
  IL5 (403790): interleukin-5 precursor [K05428]
  IL4 (403785): interleukin-4 precursor [K05430]
  IL7 (751768): interleukin-7 precursor [K05431]
  EPO (404002): LOW QUALITY PROTEIN: erythropoietin [K05437]
  CSF1 (611795): macrophage colony-stimulating factor 1 isoform X4 [K05453]
  FLT3LG (442938): fms-related tyrosine kinase 3 ligand precursor [K05454]
  KITLG (403507): kit ligand precursor [K05461]
  CD44 (403939): CD44 antigen precursor [K06256]
  CD36 (475931): platelet glycoprotein 4 [K06259]
  GP1BA (403638): platelet glycoprotein Ib alpha chain precursor [K06261]
  GP1BB (102155348): platelet glycoprotein Ib beta chain [K06262]
  GP9 (609630): platelet glycoprotein IX [K06263]
  CD1A8 (100169944): CD1a8 protein precursor [K06448]
  CD1B (100174779): T-cell surface glycoprotein CD1b precursor [K06448]
  CD1D (100856535): antigen-presenting glycoprotein CD1d isoform X2 [K06448]
  119863892: T-cell surface glycoprotein CD1a-like [K06448]
  CD1A6 (488608): T-cell surface glycoprotein CD1a6 precursor [K06448]
  CD1C (488609): T-cell surface glycoprotein CD1c precursor [K06448]
  CD1E (488610): T-cell surface glycoprotein CD1e, membrane-associated [K06448]
  608848: T-cell surface glycoprotein CD1a isoform X2 [K06448]
  CD2 (607448): T-cell surface antigen CD2 [K06449]
  CD3D (479419): T-cell surface glycoprotein CD3 delta chain [K06450]
  CD3E (442981): T-cell surface glycoprotein CD3 epsilon chain isoform X1 [K06451]
  CD3G (489383): T-cell surface glycoprotein CD3 gamma chain [K06452]
  CD4 (403931): T-cell surface glycoprotein CD4 precursor [K06454]
  CD5 (612338): T-cell surface glycoprotein CD5 [K06455]
  CD7 (607675): T-cell antigen CD7 [K06457]
  CD8A (403157): T-cell surface glycoprotein CD8 alpha chain precursor [K06458]
  CD8B (483076): T-cell surface glycoprotein CD8 beta chain [K06459]
  CD9 (611695): CD9 antigen [K06460]
  ITGAM (489928): integrin alpha-M isoform X1 [K06461]
  CD19 (607898): B-lymphocyte antigen CD19 isoform X2 [K06465]
  MS4A1 (485430): B-lymphocyte antigen CD20 [K06466]
  CD22 (476485): B-cell receptor CD22 isoform X5 [K06467]
  FCER2 (484998): low affinity immunoglobulin epsilon Fc receptor isoform X1 [K06468]
  100686511: myeloid cell surface antigen CD33 [K06473]
  CD34 (415130): hematopoietic progenitor cell antigen CD34 precursor [K06474]
  CD37 (484382): leukocyte antigen CD37 isoform X1 [K06475]
  ITGA2B (403789): integrin alpha-IIb [K06476]
  ITGA1 (489210): integrin alpha-1 [K06480]
  ITGA2 (489208): integrin alpha-2 [K06481]
  ITGA3 (491074): integrin alpha-3 [K06482]
  ITGA4 (488429): integrin alpha-4 isoform X1 [K06483]
  ITGA5 (486493): integrin alpha-5 isoform X1 [K06484]
  ITGA6 (100856563): integrin alpha-6 isoform X1 [K06485]
  ITGB3 (403788): integrin beta-3 precursor [K06493]
  FCGR1A (403462): high affinity immunoglobulin gamma Fc receptor I precursor [K06498]
  TFRC (403703): transferrin receptor protein 1 [K06503]
  GYPA (100126181): glycophorin-A precursor [K06575]
  100856137: HLA class II histocompatibility antigen, DQ beta 2 chain isoform X1 [K06752]
  DLA-DRB1 (474860): DLA class II histocompatibility antigen, DR-1 beta chain precursor [K06752]
  DLA-DOA (474869): HLA class II histocompatibility antigen, DO alpha chain-like precursor [K06752]
  DLA-DRA (481731): MHC class II DR alpha chain precursor [K06752]
  DLA-DMA (481732): major histocompatibility complex, class II, DM alpha precursor [K06752]
  DLA-DOB (607786): major histocompatibility complex, class II, DO beta precursor [K06752]
  DLA-DMB (607827): major histocompatibility complex, class II, DM beta precursor [K06752]
  THPO (100855822): thrombopoietin isoform X1 [K06854]
  111097183: LOW QUALITY PROTEIN: immunoglobulin gamma-1 heavy chain-like isoform X1 [K06856]
  uncharacterized LOC607427 (607427): K06856 immunoglobulin heavy chain [K06856]
  ANPEP (403913): aminopeptidase N [K11140; EC 3.4.11.2]

This pathway is Hematopoietic cell lineage - Canis lupus familiaris (dog).
KEGG pathway cfa04640
Class: Organismal Systems > Immune system

Blood-cell development progresses from a hematopoietic stem cell (HSC), which can undergo either self-renewal or differentiation into a multilineage committed progenitor cell: a common lymphoid progenitor (CLP) or a common myeloid progenitor (CMP). A CLP gives rise to the lymphoid lineage of white blood cells or leukocytes-the natural killer (NK) cells and the T and B lymphocytes. A CMP gives rise to the myeloid lineage, which comprises the rest of the leukocytes, the erythrocytes (red blood cells), and the megakaryocytes that produce platelets important in blood clotting. Cells undergoing these differentiation process express a stage- and lineage-specific set of surface markers. Therefore cellular stages are identified by the specific expression patterns of these genes.
